UDP-alpha-D-glucuronate biosynthesis in Pelagovum pacificum

Class: Nucleotide-sugar biosynthesis. Proteins placed by automatic annotation (unreviewed entries).

Sub-pathway: UDP-alpha-D-glucuronate from UDP-alpha-D-glucose
Step 1 of 1: UDP-glucose 6-dehydrogenase (EC 1.1.1.22). Genes: FHY64_19645 (A0A5C5G7L3)
  UDP-alpha-D-glucose + 2 NAD(+) + H2O = UDP-alpha-D-glucuronate + 2 NADH + 3 H(+) [RHEA:23596]
